A KEGG organism pathway
Organism: Bergeyella porcorum (Prokaryotes > Bacteria > Bacteroidota > Bergeyella)
Projected from a reference pathway through KEGG orthologs, so not all of it need apply to this organism.

Reaction sequence 1
1) UMP <=> UDP. ATP + UMP <=> ADP + UDP (R00158, EC 2.7.4.22). Catalysed by uridylate kinase: pyrH (BPO_0352).
2) UDP <=> UTP. ATP + UDP <=> ADP + UTP (R00156, EC 2.7.4.6). Catalysed by nucleoside-diphosphate kinase: BPO_0246.
3) UTP => CTP. ATP + UTP + Ammonia <=> ADP + Orthophosphate + CTP (R00571, EC 6.3.4.2). Catalysed by CTP synthase: pyrG (BPO_2341). Alternatively: ATP + UTP + L-Glutamine + H2O <=> ADP + Orthophosphate + CTP + L-Glutamate (R00573, EC 6.3.4.2). Catalysed by CTP synthase: pyrG.
4) CTP <=> CDP. ATP + CDP <=> ADP + CTP (R00570, EC 2.7.4.6). Catalysed by nucleoside-diphosphate kinase: BPO_0246.

Reaction sequence 2
1) ADP => dADP. dADP + Thioredoxin disulfide + H2O <=> Thioredoxin + ADP (R02017, EC 1.17.4.1). Catalysed by ribonucleoside-diphosphate reductase alpha chain: BPO_0865; ribonucleoside-diphosphate reductase beta chain: BPO_0870.
2) dADP => dATP. ATP + dADP <=> ADP + dATP (R01137, EC 2.7.4.6). Catalysed by nucleoside-diphosphate kinase: BPO_0246.
3) New starting compound: GDP => dGDP. dGDP + Thioredoxin disulfide + H2O <=> GDP + Thioredoxin (R02019, EC 1.17.4.1). Catalysed by ribonucleoside-diphosphate reductase alpha chain: BPO_0865; ribonucleoside-diphosphate reductase beta chain: BPO_0870.
4) dGDP => dGTP. ATP + dGDP <=> ADP + dGTP (R01857, EC 2.7.4.6). Catalysed by nucleoside-diphosphate kinase: BPO_0246.
5) New starting compound: CDP => dCDP. dCDP + Thioredoxin disulfide + H2O <=> Thioredoxin + CDP (R02024, EC 1.17.4.1). Catalysed by ribonucleoside-diphosphate reductase alpha chain: BPO_0865; ribonucleoside-diphosphate reductase beta chain: BPO_0870.
6) dCDP <=> dCTP. ATP + dCDP <=> ADP + dCTP (R02326, EC 2.7.4.6). Catalysed by nucleoside-diphosphate kinase: BPO_0246.
7) New starting compound: UDP => dUDP. dUDP + Thioredoxin disulfide + H2O <=> Thioredoxin + UDP (R02018, EC 1.17.4.1). Catalysed by ribonucleoside-diphosphate reductase alpha chain: BPO_0865; ribonucleoside-diphosphate reductase beta chain: BPO_0870.
8) dUDP <=> dUTP. ATP + dUDP <=> ADP + dUTP (R02331, EC 2.7.4.6). Catalysed by nucleoside-diphosphate kinase: BPO_0246.

Reaction sequence 3 (genes listed for only part of it)
1) UDP => dUDP. Reaction R02018 (BPO_0865, BPO_0870), as in step 7 of reaction sequence 2.
2) dUDP <=> dUTP. Reaction R02331 (BPO_0246), as in step 8 of reaction sequence 2.
3) dUTP => dUMP. Reaction R02100. No gene is listed for this step.
4) dUMP => dTMP. dUMP + 5,10-Methylenetetrahydrofolate <=> Dihydrofolate + dTMP (R02101, EC 2.1.1.45). Catalysed by thymidylate synthase: thyA (BPO_2338).
5) dTMP => dTDP. Reaction R02094. No gene is listed for this step.
6) dTDP <=> dTTP. ATP + dTDP <=> ADP + dTTP (R02093, EC 2.7.4.6). Catalysed by nucleoside-diphosphate kinase: BPO_0246.

Further reactions
- L-Glutamine => Carbamoyl phosphate. 2 ATP + L-Glutamine + HCO3- + H2O <=> 2 ADP + Orthophosphate + L-Glutamate + Carbamoyl phosphate (R00575, EC 6.3.5.5). Catalysed by carbamoyl-phosphate synthase large subunit: carB (BPO_0285); carbamoyl-phosphate synthase small subunit: carA (BPO_0287).
- Carbamoyl phosphate => N-Carbamoyl-L-aspartate. Carbamoyl phosphate + L-Aspartate <=> Orthophosphate + N-Carbamoyl-L-aspartate (R01397, EC 2.1.3.2). Catalysed by aspartate carbamoyltransferase catalytic subunit: pyrB (BPO_0288).
- N-Carbamoyl-L-aspartate <=> (S)-Dihydroorotate. (S)-Dihydroorotate + H2O <=> N-Carbamoyl-L-aspartate (R01993, EC 3.5.2.3). Catalysed by dihydroorotase: BPO_2347.
- Orotate + 5-Phospho-alpha-D-ribose 1-diphosphate <=> Orotidine 5'-phosphate. Orotidine 5'-phosphate + Diphosphate <=> Orotate + 5-Phospho-alpha-D-ribose 1-diphosphate (R01870, EC 2.4.2.10). Catalysed by uridine monophosphate synthetase: umpS (BPO_2320).
- Orotidine 5'-phosphate => UMP. Orotidine 5'-phosphate <=> UMP + CO2 (R00965, EC 4.1.1.23). Catalysed by uridine monophosphate synthetase: umpS.
- Uracil => UMP. UMP + Diphosphate <=> Uracil + 5-Phospho-alpha-D-ribose 1-diphosphate (R00966, EC 2.4.2.9). Catalysed by uracil phosphoribosyltransferase: BPO_2044.
- UMP => Uridine. UMP + H2O <=> Uridine + Orthophosphate (R00963, EC 3.1.3.5). Catalysed by 5'-nucleotidase: BPO_0790, BPO_0893; 5'/3'-nucleotidase: surE (BPO_1199).
- Uridine => UMP. ATP + Uridine <=> ADP + UMP (R00964, EC 2.7.1.48). Catalysed by uridine kinase: BPO_0204.
- Uridine => UMP. UTP + Uridine <=> UDP + UMP (R00967). Catalysed by uridine kinase: BPO_0204.
- Uridine => UMP. GTP + Uridine <=> GDP + UMP (R00968, EC 2.7.1.48). Catalysed by uridine kinase: BPO_0204.
- Uridine => UMP. ITP + Uridine <=> IDP + UMP (R00970). Catalysed by uridine kinase: BPO_0204.
- Uridine <=> Uracil. Uridine + Orthophosphate <=> Uracil + alpha-D-Ribose 1-phosphate (R01876, EC 2.4.2.3). Catalysed by uridine phosphorylase: BPO_0277.
- Uridine => UMP. dGTP + Uridine <=> dGDP + UMP (R01880). Catalysed by uridine kinase: BPO_0204.
- Uridine => UMP. dTTP + Uridine <=> dTDP + UMP (R02097). Catalysed by uridine kinase: BPO_0204.
- Uridine => UMP. dCTP + Uridine <=> dCDP + UMP (R02327). Catalysed by uridine kinase: BPO_0204.
- Uridine => UMP. dUTP + Uridine <=> dUDP + UMP (R02332). Catalysed by uridine kinase: BPO_0204.
- dUMP => Deoxyuridine. dUMP + H2O <=> Deoxyuridine + Orthophosphate (R02102, EC 3.1.3.5). Catalysed by 5'-nucleotidase: BPO_0790, BPO_0893; 5'/3'-nucleotidase: surE.
- Deoxyuridine => dUMP. ATP + Deoxyuridine <=> ADP + dUMP (R02099, EC 2.7.1.21). Catalysed by thymidine kinase: BPO_1601.
- Deoxyuridine <=> Uracil. Deoxyuridine + Orthophosphate <=> Uracil + 2-Deoxy-D-ribose 1-phosphate (R02484, EC 2.4.2.3). Catalysed by uridine phosphorylase: BPO_0277.
- dTMP => Thymidine. dTMP + H2O <=> Thymidine + Orthophosphate (R01569, EC 3.1.3.5). Catalysed by 5'-nucleotidase: BPO_0790, BPO_0893; 5'/3'-nucleotidase: surE.
- Thymidine => dTMP. ATP + Thymidine <=> ADP + dTMP (R01567, EC 2.7.1.21). Catalysed by thymidine kinase: BPO_1601.
- dTTP => dTMP. dTTP + H2O <=> dTMP + Diphosphate (R11323, EC 3.6.1.-). Catalysed by nucleoside triphosphate pyrophosphatase: maf (BPO_1187).
- UTP => UMP. UTP + H2O <=> UMP + Diphosphate (R00662, EC 3.6.1.-). Catalysed by nucleoside triphosphate pyrophosphatase: maf.
- CTP => CMP. CTP + H2O <=> CMP + Diphosphate (R00515, EC 3.6.1.-). Catalysed by nucleoside triphosphate pyrophosphatase: maf.
- Cytidine => CMP. ATP + Cytidine <=> ADP + CMP (R00513, EC 2.7.1.48). Catalysed by uridine kinase: BPO_0204.
- CMP => Cytidine. CMP + H2O <=> Cytidine + Orthophosphate (R00511, EC 3.1.3.5). Catalysed by 5'-nucleotidase: BPO_0790, BPO_0893; 5'/3'-nucleotidase: surE.
- Cytidine => CMP. UTP + Cytidine <=> UDP + CMP (R00516). Catalysed by uridine kinase: BPO_0204.
- CMP <=> CDP. ATP + CMP <=> ADP + CDP (R00512, EC 2.7.4.25). Catalysed by CMP/dCMP kinase: cmk (BPO_0354).
- dCMP => dUMP. dCMP + H2O <=> dUMP + Ammonia (R01663, EC 3.5.4.12). Catalysed by dCMP deaminase: comEB (BPO_1005).
- dCMP => Deoxycytidine. dCMP + H2O <=> Deoxycytidine + Orthophosphate (R01664, EC 3.1.3.5). Catalysed by 5'-nucleotidase: BPO_0790, BPO_0893; 5'/3'-nucleotidase: surE.
- Deoxycytidine => dCMP. ATP + Deoxycytidine <=> ADP + dCMP (R01666, EC 2.7.1.74). Catalysed by deoxyadenosine/deoxycytidine kinase: BPO_0081.
- dCMP <=> dCDP. ATP + dCMP <=> ADP + dCDP (R01665, EC 2.7.4.25). Catalysed by CMP/dCMP kinase: cmk.
- 2'-Deoxy-5-hydroxymethylcytidine-5'-diphosphate => 2'-Deoxy-5-hydroxymethylcytidine-5'-triphosphate. 2'-Deoxy-5-hydroxymethylcytidine-5'-diphosphate + ATP <=> 2'-Deoxy-5-hydroxymethylcytidine-5'-triphosphate + ADP (R00139, EC 2.7.4.6). Catalysed by nucleoside-diphosphate kinase: BPO_0246.
- Deoxycytidine => Deoxyuridine. Deoxycytidine + H2O <=> Deoxyuridine + Ammonia (R02485, EC 3.5.4.5). Catalysed by cytidine deaminase: BPO_0515.
- Cytidine => CMP. GTP + Cytidine <=> GDP + CMP (R00517, EC 2.7.1.48). Catalysed by uridine kinase: BPO_0204.
- Cytidine => CMP. dATP + Cytidine <=> dADP + CMP (R01548). Catalysed by uridine kinase: BPO_0204.
- Cytidine => Uridine. Cytidine + H2O <=> Uridine + Ammonia (R01878, EC 3.5.4.5). Catalysed by cytidine deaminase: BPO_0515.
- Cytidine => CMP. dGTP + Cytidine <=> dGDP + CMP (R02091). Catalysed by uridine kinase: BPO_0204.
- Cytidine => CMP. dCTP + Cytidine <=> dCDP + CMP (R02371). Catalysed by uridine kinase: BPO_0204.
- Cytidine => CMP. dUTP + Cytidine <=> dUDP + CMP (R02372). Catalysed by uridine kinase: BPO_0204.
- 3'-UMP => Uridine. 3'-UMP + H2O <=> Uridine + Orthophosphate (R01877, EC 3.1.3.6). Catalysed by 5'/3'-nucleotidase: surE.
- 3'-CMP => Cytidine. 3'-CMP + H2O <=> Cytidine + Orthophosphate (R02370, EC 3.1.3.6). Catalysed by 5'/3'-nucleotidase: surE.

Name of this pathway: Pyrimidine metabolism - Bergeyella porcorum
KEGG pathway bpor00240
Class: Metabolism > Nucleotide metabolism

Modules complete in this genome
- Pyrimidine ribonucleotide biosynthesis, UMP => UDP/UTP,CDP/CTP (M00052)
- Deoxyribonucleotide biosynthesis, ADP/GDP/CDP/UDP => dATP/dGTP/dCTP/dUTP (M00053)
